# beta-Lactam resistance - Dactylosporangium roseum
KEGG pathway dros01501
Organism: Dactylosporangium roseum (Prokaryotes > Bacteria > Actinomycetota > Dactylosporangium)
Projected from a reference pathway through KEGG orthologs, so not all of it need apply to this organism.
Only part of this genome's gene assignments is listed here.
Class: Human Diseases > Drug resistance: antimicrobial

Interactions and regulation (reference wiring, genes placed by orthology):
  Key: -> activation, -| inhibition, => induced expression, =| repressed expression, --- binding, -+- dissociation, ..> indirect effect, -/- lost interaction, ... state change.
  beta-Lactam antibiotics -> Drose_32990 [oppD]/Drose_25880 [oppF] (indirect effect)

Genes:
  Drose_25880: ATP-binding cassette domain-containing protein [K10823]
  Drose_32990: ABC transporter ATP-binding protein [K15583]
